Ligand: CADM2
Organism: Gallus gallus

Receptors in cell-cell communication lists:
1. CADM1: listed by ConnectomeDB2025; inferred from the human pair; PMID 30131958
2. CADM2: listed by ConnectomeDB2025; inferred from the human pair; PMID 30131958
3. CADM3: listed by ConnectomeDB2025; inferred from the human pair; PMID 30131958